L-methionine biosynthesis via salvage pathway in Citrobacter rodentium ICC168

Class: Amino-acid biosynthesis. Proteins placed by automatic annotation (unreviewed entries).

Sub-pathway: S-methyl-5-thio-alpha-D-ribose 1-phosphate from S-methyl-5'-thioadenosine (hydrolase route)
Step 1 of 2: adenosylhomocysteine nucleosidase (EC 3.2.2.9); methylthioadenosine nucleosidase (EC 3.2.2.16). Genes: mtn (ROD_01631, D2TI47)
  S-methyl-5'-thioadenosine + H2O = 5-(methylsulfanyl)-D-ribose + adenine [RHEA:13617]
  5'-deoxyadenosine + H2O = 5-deoxy-D-ribose + adenine [RHEA:29859]
  S-adenosyl-L-homocysteine + H2O = S-(5-deoxy-D-ribos-5-yl)-L-homocysteine + adenine [RHEA:17805]
